Membrane bioenergetics in Mycobacterium chlorophenolicum DSM 43826
Subsystem of EMBL GEMs Mycobacterium chlorophenolicum DSM 43826, a genome-scale metabolic model of Mycobacterium chlorophenolicum DSM 43826. It holds 3 reactions and 4 genes.
The model file names no subsystems; reactions are grouped by the subsystem or pathway that their identifiers have in BiGG, VMH, KEGG or MetaCyc, so a group may be only a fragment of its pathway.

reaction | equation | compartment | EC | gene rule | PMID
FMN reductase  NADPH dependent | FMN + H+ + Nicotinamide adenine dinucleotide phosphate - reduced -> Nicotinamide adenine dinucleotide phosphate + Flavin mononucleotide reduced | cytosol | - | - | -
NADH dehydrogenase  Menaquinone 7  no proton | H+ + Nicotinamide adenine dinucleotide - reduced + Menaquinone 7 -> Nicotinamide adenine dinucleotide + Menaquinol 7 | cytosol | - | WP_048469253.1 or WP_048473752.1 | -
Nitrate reductase | 2 H+ [cytosol] + Nitrate [cytosol] + Menaquinol 7 [cytosol] -> H2O [cytosol] + Nitrite [cytosol] + 2 H+ [extracellular space] + Menaquinone 7 [cytosol] | several | - | WP_048468883.1 and WP_048473473.1 | -